Pathway: Efferocytosis - Telopea speciosissima (New South Wales waratah)
KEGG pathway tss04148
Organism: Telopea speciosissima (New South Wales waratah) (Eukaryotes > Plants > Eudicots > Protea family)
The steps and any description are KEGG's general ones. This genome's genes are matched to them by orthology.
Class: Cellular Processes > Transport and catabolism

## Interactions and regulation (reference wiring, genes placed by orthology)
- 122649186 [DRS2] group (122649186 [DRS2], 122652330 [DRS2], 122652433 [DRS2], 122655826 [DRS2], 122664823 [DRS2], 122671373 [DRS2]) binds 122639272 [TMEM30] group (122639272 [TMEM30], 122640810 [TMEM30], 122646650 [TMEM30], 122652032 [TMEM30], 122665134 [TMEM30]).
- 122649186 [DRS2] group changes state to Phosphatidylserine.
- 122669948 [MAP2K1] phosphorylates 122647232 [ERK]/122651430 [ERK].
- 122647232 [ERK]/122651430 [ERK] indirectly induces expression of 122657962 [ATP2A].
- 122640974 [RAB5A] group (122640974 [RAB5A], 122646731 [RAB5A], 122651552 [RAB5A], 122653094 [RAB5A], 122653919 [RAB5A], 122664209 [RAB5A], 122672924 [RAB5A]) binds 122645766 [VPS3] group (122645766 [VPS3], 122649701 [VPS8], 122668066 [VPS11], 122651865 [VPS16], 122640051 [VPS18], 122652835 [VPS33A], 122655830 [VPS33A]).
- S-Adenosyl-L-methionine activates 122671764 [DNMT3].
- 122671764 [DNMT3] indirectly inhibits 122640879 [DUSP2S]/122641981 [DUSP2S].
- 122640879 [DUSP2S]/122641981 [DUSP2S] inhibits 122647232 [ERK]/122651430 [ERK].
- 122661105 [PQLC2]/122661858 [PQLC2]/122671014 [PQLC2] changes state to L-Arginine.
- 122668066 [VPS11] group (122668066 [VPS11], 122651865 [VPS16], 122640051 [VPS18], 122652835 [VPS33A], 122655830 [VPS33A], 122656605 [VPS39], 122661437 [VPS39], 122651283 [VPS41], 122655707 [VPS41]) binds 122641125 [RAB7A] group (122641125 [RAB7A], 122654500 [RAB7A], 122658392 [RAB7A], 122662470 [RAB7A], 122669339 [RAB7A], 122671561 [RAB7A]).

## Genes
- 122639415: LOW QUALITY PROTEIN: sphingosine kinase 1-like [K04718; EC 2.7.1.91]
- 122648834: sphingosine kinase 1-like [K04718; EC 2.7.1.91]
- 122647232: mitogen-activated protein kinase homolog NTF6-like [K04371; EC 2.7.11.24]
- 122651430: mitogen-activated protein kinase homolog NTF6-like [K04371; EC 2.7.11.24]
- 122669948: mitogen-activated protein kinase kinase 6 isoform X1 [K04368; EC 2.7.12.2]
- 122671764: DNA (cytosine-5)-methyltransferase DRM2-like [K17398; EC 2.1.1.37]
- 122657962: calcium-transporting ATPase 3, endoplasmic reticulum-type [K05853; EC 7.2.2.10]
- 122640879: protein-tyrosine-phosphatase IBR5-like [K04459; EC 3.1.3.16, 3.1.3.48]
- 122641981: protein-tyrosine-phosphatase IBR5-like [K04459; EC 3.1.3.16, 3.1.3.48]
- 122649186: phospholipid-transporting ATPase 1-like [K14802; EC 7.6.2.1]
- 122652330: phospholipid-transporting ATPase 1-like [K14802; EC 7.6.2.1]
- 122652433: phospholipid-transporting ATPase 1-like [K14802; EC 7.6.2.1]
- 122655826: phospholipid-transporting ATPase 3-like isoform X1 [K14802; EC 7.6.2.1]
- 122664823: phospholipid-transporting ATPase 1-like isoform X1 [K14802; EC 7.6.2.1]
- 122671373: phospholipid-transporting ATPase 3-like isoform X1 [K14802; EC 7.6.2.1]
- 122639272: ALA-interacting subunit 1-like [K26935]
- 122640810: putative ALA-interacting subunit 2 [K26935]
- 122646650: ALA-interacting subunit 3-like [K26935]
- 122652032: ALA-interacting subunit 3-like [K26935]
- 122665134: ALA-interacting subunit 5-like isoform X1 [K26935]
- 122639288: rac-like GTP-binding protein RAC2 [K04392]
- 122648164: rac-like GTP-binding protein 5 [K04392]
- 122649128: rac-like GTP-binding protein RAC2 isoform X1 [K04392]
- 122650319: rac-like GTP-binding protein RAC2 [K04392]
- 122655945: rac-like GTP-binding protein ARAC7 [K04392]
- 122656764: rac-like GTP-binding protein ARAC8 isoform X1 [K04392]
- 122661526: rac-like GTP-binding protein 5 [K04392]
- 122670331: rac-like GTP-binding protein 3 [K04392]
- 122671238: rac-like GTP-binding protein ARAC7 isoform X1 [K04392]
- 122658310: calreticulin-like isoform X1 [K08057]
- 122669038: calreticulin [K08057]
- 122670591: calreticulin-3 isoform X1 [K08057]
- 122640974: ras-related protein RABF2b [K07887]
- 122646731: ras-related protein RHN1 [K07887]
- 122651552: ras-related protein RHN1-like isoform X1 [K07887]
- 122653094: ras-related protein RABF1-like [K07887]
- 122653919: ras-related protein RABF1-like isoform X1 [K07887]
- 122664209: ras-related protein RHN1-like [K07887]
- 122672924: ras-related protein RHN1-like isoform X1 [K07887]
- 122645766: vacuolar sorting protein 3-like isoform X1 [K20177]
- 122649701: vacuolar protein sorting-associated protein 8 homolog isoform X1 [K20178]
- 122668066: vacuolar protein-sorting-associated protein 11 homolog [K20179]
- 122651865: protein VACUOLELESS1 [K20180]
- 122640051: vacuolar sorting protein 18 isoform X1 [K20181]
- 122652835: vacuolar protein-sorting-associated protein 33 homolog isoform X1 [K20182]
- 122655830: vacuolar protein-sorting-associated protein 33 homolog isoform X1 [K20182]
- 122656605: vacuolar sorting protein 39-like [K20183]
- 122661437: vacuolar sorting protein 39 [K20183]
- 122651283: vacuolar protein sorting-associated protein 41 homolog [K20184]
- 122655707: LOW QUALITY PROTEIN: vacuolar protein sorting-associated protein 41 homolog [K20184]
- 122641125: ras-related protein Rab7-like [K07897; EC 3.6.5.2]
- 122654500: ras-related protein Rab7 [K07897; EC 3.6.5.2]
- 122658392: ras-related protein RABG3f [K07897; EC 3.6.5.2]
- 122662470: ras-related protein Rab7 isoform X1 [K07897; EC 3.6.5.2]
- 122669339: ras-related protein Rab7 [K07897; EC 3.6.5.2]
- 122671561: ras-related protein Rab7-like [K07897; EC 3.6.5.2]
- 122661105: probable vacuolar amino acid transporter YPQ1 [K23678]
- 122661858: probable vacuolar amino acid transporter YPQ1 [K23678]
- 122671014: uncharacterized protein LOC122671014 isoform X1 [K23678]
- 122665376: arginase 1, mitochondrial [K01476; EC 3.5.3.1]
- 122666038: arginase 1, mitochondrial-like [K01476; EC 3.5.3.1]
- 122671700: arginase 1, mitochondrial-like [K01476; EC 3.5.3.1]
- 122662189: ornithine decarboxylase-like [K01581; EC 4.1.1.17]
- 122656025: cytochrome b-c1 complex subunit Rieske-4, mitochondrial-like [K00411; EC 7.1.1.8]
- 122670614: cytochrome b-c1 complex subunit Rieske, mitochondrial-like [K00411; EC 7.1.1.8]
- 122658738: triacylglycerol lipase 1-like [K01052; EC 3.1.1.13]
- 122662227: triacylglycerol lipase 1 [K01052; EC 3.1.1.13]
